Organism: Sesamum indicum

Inferred computationally, by protein orthology, from the curated rice pathway; names of forms and residue numbers follow that pathway's proteins.

Steps in order:

Reaction 1: Formation of GABA
Reaction: L-Glu -> CO2 + GABA
Compartment: cytosol
Catalysed by: GAD, glutamate decarboxylase activity (EC 4.1.1.15)
Where:
  L-Glu = L-glutamate(1-)
  GABA = gamma-aminobutyric acid zwitterion
  GAD = any of SIN_1026349, Homologues of Glutamate decarboxylase
  Homologues of Glutamate decarboxylase = any of SIN_1025271, SIN_1011934
Followed by: step 2

Reaction 2: Formation of succinic semialdehyde
Reaction: GABA + PYR -> L-Ala + SUCCSA
Compartment: mitochondrial matrix
Catalysed by: SIN_1016986 [mitochondrion], 4-aminobutyrate:pyruvate transaminase activity (EC 2.6.1.96)
Where:
  PYR = pyruvate
  L-Ala = L-alanine zwitterion
  SUCCSA = 4-oxobutanoate
Followed by: step 3

Reaction 3: Formation of succinate
Reaction: H2O + NAD+ [mitochondrial matrix] + SUCCSA [mitochondrial matrix] -> SUCCA [mitochondrial matrix] + NADH [mitochondrial matrix]
Catalysed by: SIN_1014201 [mitochondrion], succinate-semialdehyde dehydrogenase (NAD+) activity (EC 1.2.1.24)
Where:
  SUCCA = succinate(2-)

Participating genes (5): SIN_1011934, SIN_1014201, SIN_1016986, SIN_1025271, SIN_1026349

Pathway: Glutamate degradation
Plant Reactome R-SIN-1119458; GO: GABA shunt (GO:0006540)

Part of: Amino acid catabolism